# Amino acid metabolism > degradation > branched-chain amino acid > valine > methylmalonate-semialdehyde dehydrogenase

Organism: Davidia involucrata
Source: MapMan bin assignment (PLAZA 5.0)

Genes assigned to this bin (6):
Dinv08985, Dinv16012, Dinv08986, Dinv27018, Dinv16011, Dinv36957

Identifier: 4.2.7.6.2
Parent bin: Amino acid metabolism > degradation > branched-chain amino acid > valine
